urate conversion to allantoin II

Organism: Corchorus capsularis
Source: CcapsularisCyc enzyme list, placed on PMN pathways by enzyme name (computationally predicted pathway/genome database)

Steps:
1. urate + NADH + H+ + dioxygen => (S)-5-hydroxyisourate + NAD+ + H2O (EC 1.14.13.113; RXN-11186)
   enzyme: FAD-dependent urate hydroxylase, encoded by CCACVL1_10048, CCACVL1_05253, CCACVL1_05254
2. (S)-5-hydroxyisourate + H2O => (S)-2-oxo-4-hydroxy-4-carboxy-5-ureidoimidazoline + H+ (EC 3.5.2.17; 3.5.2.17-RXN)
   enzyme: 5-hydroxyisourate hydrolase, encoded by CCACVL1_21034
3. H+ + (S)-2-oxo-4-hydroxy-4-carboxy-5-ureidoimidazoline => (S)-(+)-allantoin + CO2 (EC 4.1.1.97; RXN-6201)
   enzyme: 5-hydroxy-2-oxo-4-ureido-2,5-dihydro-1H imidazole-5-carboxylate decarboxylase, encoded by CCACVL1_21034

Genes (4): CCACVL1_10048, CCACVL1_05253, CCACVL1_05254, CCACVL1_21034

Identifier: PWY-7394
Pathway class: Urate Degradation
Linked pathways: (S)-(+)-allantoin -> Allantoin Degradation
Evidence in the reference record: computational

Summary (from the reference record of this pathway):
Summary from MetaCyc:

The purine degradation pathway plays an important role in nitrogen metabolism in most organisms. The final product of de novo purine biosynthesis, IMP, is degraded through sequential enzymatic steps into urate, which contains a high level of nitrogen [PMID 11891236] (see purine nucleotides degradation II (aerobic)). In most organisms, including some bacteria, plants, and certain animals, urate is metabolized via a common pathway, producing the stereospecific form (S)-(+)-allantoin as the final product [PMID 16317038]. Some organisms that are not able to degrade urate include humans, apes, birds and reptiles [PMID 16462750].

It has previously been thought that allantoin is formed from urate in a single step, catalyzed by urate oxidase. However, it is now established that the process involves three different enzymes [PMID 16462750]. In the first step of the pathway urate is oxidized to (S)-5-hydroxyisourate. There are four analogous types of urate hydroxylase enzymes, all of which hydroxylate urate to (S)-5-hydroxyisourate. The first type, encoded by the G-10284 gene, was discovered in Glycine max [PMID 16593585]. The other three types are represented by the HpxO from Klebsiella pneumoniae [PMID 19260710], HpyO from Xanthomonas campestris [PMID 23760935], and PuuD from Agrobacterium tumefaciens [PMID 26349049].

(S)-5-hydroxyisourate is relatively unstable, and indeed decomposes in vitro to yield allantoin. However, this spontaneous reaction is unlikely to be physiologically relevant, because spontaneous decomposition yields racemic allantoin, while organisms contain mostly the (S)-(+)-allantoin enantiomer.

An enzyme that catalyzes the hydrolysis of the N1-C6 bond of (S)-5-hydroxyisourate, forming (S)-2-oxo-4-hydroxy-4-carboxy-5-ureidoimidazoline, has been discovered and isolated from Glycine max [PMID 10567345]. An enzyme that catalyzes the decarboxylation of (S)-2-oxo-4-hydroxy-4-carboxy-5-ureidoimidazoline to (S)-(+)-allantoin was first discovered in mouse [PMID 16462750] and eventually purified from Klebsiella pneumoniae [PMID 20826786].
